Fatty acid biosynthesis in Azospirillum oryzae

Class: Lipid metabolism. Proteins placed by automatic annotation (unreviewed entries).

Member: enoyl-[acyl-carrier-protein] reductase (NADH) (EC 1.3.1.9). Genes: fabI (HUE56_13715, A0A1X7H7X1), fabI (HUE56_19255, A0A6N1AN62)
  a 2,3-saturated acyl-[ACP] + NAD(+) = a (2E)-enoyl-[ACP] + NADH + H(+) [RHEA:10240]
Member: beta-ketoacyl-[acyl-carrier-protein] synthase III (EC 2.3.1.180). Genes: fabH (HUE56_19090, A0A6N1ALB5)
  malonyl-[ACP] + acetyl-CoA + H(+) = 3-oxobutanoyl-[ACP] + CO2 + CoA [RHEA:12080]
Member: 3-oxoacyl-[acyl-carrier-protein] reductase (EC 1.1.1.100). Genes: fabG (HUE56_18500, A0A6N1AMD8)
  a (3R)-hydroxyacyl-[ACP] + NADP(+) = a 3-oxoacyl-[ACP] + NADPH + H(+) [RHEA:17397]
Member: beta-ketoacyl-[acyl-carrier-protein] synthase I (EC 2.3.1.41); beta-ketoacyl-[acyl-carrier-protein] synthase II (EC 2.3.1.179). Genes: fabF (HUE56_10705, A0A6N1AH03), fabF (HUE56_18490, A0A6N1AKZ7)
  a fatty acyl-[ACP] + malonyl-[ACP] + H(+) = a 3-oxoacyl-[ACP] + holo-[ACP] + CO2 [RHEA:22836]
  (9Z)-hexadecenoyl-[ACP] + malonyl-[ACP] + H(+) = 3-oxo-(11Z)-octadecenoyl-[ACP] + holo-[ACP] + CO2 [RHEA:55040]
Other members. Genes: acpP (HUE56_18495, A0A1X7GR38), HUE56_18870 (A0A6N1AL71), HUE56_25840 (A0A6N1ATW3)
